Fatty acid metabolism in Ramphastos sulfuratus

Class: Lipid metabolism. Proteins placed by automatic annotation (unreviewed entries).

Member: palmitoyl-CoA hydrolase (EC 3.1.2.2). Genes: Acot11 (RAMSUL_R10412, A0A852BQI3)
  hexadecanoyl-CoA + H2O = hexadecanoate + CoA + H(+) [RHEA:16645]
  tetradecanoyl-CoA + H2O = tetradecanoate + CoA + H(+) [RHEA:40119]
  dodecanoyl-CoA + H2O = dodecanoate + CoA + H(+) [RHEA:30135]
  butanoyl-CoA + H2O = butanoate + CoA + H(+) [RHEA:40111]
Other members. Genes: Tmem189 (RAMSUL_R05700, A0A852C2F9)
